Glycogen biosynthesis in Planococcus salinus

Class: Glycan biosynthesis. Proteins placed by automatic annotation (unreviewed entries).

Member: glucose-1-phosphate adenylyltransferase (EC 2.7.7.27). Genes: glgC (EEX84_10320, A0A3M8P5Y5)
  alpha-D-glucose 1-phosphate + ATP + H(+) = ADP-alpha-D-glucose + diphosphate [RHEA:12120]
Member: starch synthase (EC 2.4.1.21). Genes: glgA (EEX84_10330, A0A3M8P605)
  [(1->4)-alpha-D-glucosyl](n) + ADP-alpha-D-glucose = [(1->4)-alpha-D-glucosyl](n+1) + ADP + H(+) [RHEA:18189]
Other members. Genes: glgB (EEX84_10315, A0A3M8P6G1)
